CMP-3-deoxy-D-manno-octulosonate biosynthesis in Polaribacter glomeratus

Class: Nucleotide-sugar biosynthesis. Proteins placed by automatic annotation (unreviewed entries).

Sub-pathway: CMP-3-deoxy-D-manno-octulosonate from 3-deoxy-D-manno-octulosonate and CTP
Step 1 of 1: 3-deoxy-manno-octulosonate cytidylyltransferase (EC 2.7.7.38). Genes: kdsB (BTO16_06450, A0A2S7WXE1)
  3-deoxy-alpha-D-manno-oct-2-ulosonate + CTP = CMP-3-deoxy-beta-D-manno-octulosonate + diphosphate [RHEA:23448]
